phylloquinol biosynthesis

Organism: Amaranthus hypochondriacus
Source: AhypochondriacusCyc enzyme list, placed on PMN pathways by enzyme name (computationally predicted pathway/genome database)

Steps:
1. 1,4-dihydroxy-2-naphthoate + an oxidized electron carrier => 2-carboxy-1,4-naphthoquinone + a reduced two electron carrier (RXN-17066)
   no enzyme is linked to this step in the database
2. 2-carboxy-1,4-naphthoquinone + phytyl diphosphate + H+ => demethylphylloquinone + diphosphate + CO2 (EC 2.5.1.130; RXN-7568)
   enzyme: 1,4-dihydroxy-2-naphthoate phytyltransferase, encoded by AH000917
3. demethylphylloquinone + NADPH + H+ => demethylphylloquinol + NADP+ (EC 1.6.5.12; RXN-17007)
   enzyme: demethylphylloquinone dehydrogenase, encoded by AH006957, AH010378
4. S-adenosyl-L-methionine + demethylphylloquinol => phylloquinol + S-adenosyl-L-homocysteine + H+ (EC 2.1.1.329; RXN-7569)
   enzyme: demethylphylloquinol methyltransferase, encoded by AH004442, AH011502

Genes (5): AH000917, AH006957, AH010378, AH004442, AH011502

Identifier: PWY-5027
Synonyms: vitamin K1 biosynthesis; phylloquinone biosynthesis
Pathway class: Phylloquinol Biosynthesis; Vitamin Biosynthesis
Part of: superpathway of phylloquinol biosynthesis
Linked pathways: 1,4-dihydroxy-2-naphthoate -> 1,4-dihydroxy-2-naphthoate biosynthesis II (plants); chorismate -> chorismate biosynthesis I
Evidence in the reference record: computational

Summary (from the reference record of this pathway):
General background: Phylloquinone (vitamin K1, 2-methyl-3-phytyl-1,4-naphthoquinone) acts as the electron transfer cofactor A1 of photosystem I (PS I) in higher plants and cyanobacteria. In microbial organisms a very similar compound menaquinone (menaquinol-8 biosynthesis) plays an essential role in several anaerobic electron transport systems [PMID 8626063]. The chemical structure of menaquinone (vitamin K2) exhibits a partly unsaturated predominantly C-40 side chain whereas phylloquinone consists of a mostly saturated, C-20 phytyl side chain [PMID 15686525]. The biosynthesis of phylloquinone was studied in detail in the cyanobacteria Synechocystis sp. PCC 6803 and the genes encoding enzymes of this pathway were identified by comparison with genes encoding enzymes of the menaquinone biosynthetic pathway in Escherichia coli [PMID 8626063]. With the isolation and functional confirmation of the homolog genes in Synechocystis encoding for phytyl transferase, 1,4-dihydroxy-2-naphthoate synthase [PMID 10722690], 2-phytyl-1,4-naphthoquinone methyltransferase [PMID 11772039], SHCHC synthase and o-succinylbenzoic acid-CoA synthase most of the enzymatic steps of the phylloquinone bisoynthesis have been determined and proven to be highly identical with those in the menaquinone biosynthesis. The biosynthesis of certain components of the multienzyme complex PS I of cyanobacteria and plants such as phylloquinone have been found to follow analogous routes including corresponding enzymatic activities which reflects the function and phylogenetic origin of PS I in photosynthetic species. About the pathway: The enzymatic steps involved in the biosynthesis of phylloquinone in cyanobacteria and plants are almost identical to the biosynthetic route leading to the microbial complement menaquinone. However, it has been demonstrated in cell suspensions of Galium mollugo that the formation of the key intermediate 1,4-dihydroxy-2-naphtoate (DHNA) preferably occurs via 4-(2'-carboxyphenyl)-4-oxobutyryl CoA. The o-succinylbenzoate CoA ligase catalyzes the attachment of the CoA to the C1 of the side chain of o-succinylbenzoate (OSB), creating the "aliphatic" variant of o-succinylbenzoate-CoA instead of forming the "aromatic" isomer where the CoA ester is attached to the aromatic carboxyl group. The following reaction, the prenylation of DHNA is the discernible step between phylloquinone and menaquinone biosynthesis. The DHNA phytyltransferase catalyzes the attachment of a C-20 phytyl side chain leading to demethylphylloquinone [PMID 15686525], whereas the microbial DHNA octaprenyltransferase attaches a C-40 side chain forming demethylmenaquinone-8. It has been found that phylloquinone is not absolutely required for efficient electron transfer in PS I [PMID 10722690]. In Synechocystis sp. PCC 6803 benzoquinones such as plastoquinone-9, usually acting as secondary electron acceptor in PS II [PMID 11470786] [PMID 15681848] can efficiently replace phylloquinone in the A1-site of PS I as a one-electron cofactor. However, as shown in an Arabidopsis mutant the deficiency of phylloquinone causes distortions in the thylakoid structure of chloroplasts, may abolish PS I and affects the functionality of PS II [PMID 15686525].
